Organism: Burkholderia vietnamiensis G4. Proteins placed by automatic annotation (unreviewed entries).

Sub-pathway: thiamine phosphate from 4-amino-2-methyl-5-diphosphomethylpyrimidine and 4-methyl-5-(2-phosphoethyl)-thiazole
Step 1 of 1: thiamine phosphate synthase (EC 2.5.1.3). Genes: thiE (Bcep1808_0392, A4JAV1)
  4-methyl-5-(2-phosphooxyethyl)-thiazole + 4-amino-2-methyl-5-(diphosphooxymethyl)pyrimidine + H(+) = thiamine phosphate + diphosphate [RHEA:22328]
  2-[(2R,5Z)-2-carboxy-4-methylthiazol-5(2H)-ylidene]ethyl phosphate + 4-amino-2-methyl-5-(diphosphooxymethyl)pyrimidine + 2 H(+) = thiamine phosphate + CO2 + diphosphate [RHEA:47844]
  2-(2-carboxy-4-methylthiazol-5-yl)ethyl phosphate + 4-amino-2-methyl-5-(diphosphooxymethyl)pyrimidine + 2 H(+) = thiamine phosphate + CO2 + diphosphate [RHEA:47848]

Sub-pathway: thiamine diphosphate from thiamine phosphate
Step 1 of 1: thiamine-phosphate kinase (EC 2.7.4.16). Genes: thiL (Bcep1808_0604, A4JBG3)
  thiamine phosphate + ATP = thiamine diphosphate + ADP [RHEA:15913]

Not placed at a step:
Member: thiazole synthase (EC 2.8.1.10). Genes: thiG (Bcep1808_0391, A4JAV0)
  [ThiS sulfur-carrier protein]-C-terminal-Gly-aminoethanethioate + 2-iminoacetate + 1-deoxy-D-xylulose 5-phosphate = [ThiS sulfur-carrier protein]-C-terminal Gly-Gly + 2-[(2R,5Z)-2-carboxy-4-methylthiazol-5(2H)-ylidene]ethyl phosphate + 2 H2O + H(+) [RHEA:26297]
Other members. Genes: Bcep1808_0795 (A4JC04), Bcep1808_1947 (A4JF97)

Pathway: thiamine diphosphate biosynthesis (cofactor biosynthesis) in Burkholderia vietnamiensis G4.
